2-deoxy-D-ribose 1-phosphate degradation in Citrobacter rodentium ICC168

Class: Carbohydrate degradation. Proteins placed by automatic annotation (unreviewed entries).

Sub-pathway: D-glyceraldehyde 3-phosphate and acetaldehyde from 2-deoxy-alpha-D-ribose 1-phosphate
Step 2 of 2: deoxyribose-phosphate aldolase (EC 4.1.2.4). Genes: deoC (ROD_49041, D2TRZ0)
  2-deoxy-D-ribose 5-phosphate = D-glyceraldehyde 3-phosphate + acetaldehyde [RHEA:12821]
